Porphyrin metabolism - Sinorhizobium alkalisoli
KEGG pathway eak00860
Organism: Sinorhizobium alkalisoli (Prokaryotes > Bacteria > Alphaproteobacteria > Sinorhizobium)
The steps and any description are KEGG's general ones. This genome's genes are matched to them by orthology.
Class: Metabolism > Metabolism of cofactors and vitamins

Porphyrins are a group of chemical compounds with the backbone ring structure consisting of four linked pyrrole units. Metal complexes of porphyrins, as well as those of corrinoids with the one-carbon shorter ring structure, play important biological roles. They include iron-containing heme, magnesium-containing chlorophyll, nickel-containing coenzyme F430 and cobalt-containing cobamide (such as vitamin B12 coenzyme) as shown in this map.

Cobalamin biosynthesis, aerobic, uroporphyrinogen III => precorrin 2 => cobyrinate a,c-diamide (module M00925, complete in this genome):
(1) Uroporphyrinogen III => Precorrin 2. 2 S-Adenosyl-L-methionine + Uroporphyrinogen III <=> 2 S-Adenosyl-L-homocysteine + Precorrin 2 (R03194, EC 2.1.1.107). Catalysed by uroporphyrin-III C-methyltransferase / precorrin-2 dehydrogenase / sirohydrochlorin ferrochelatase: EKH55_1244, EKH55_5440; uroporphyrin-III C-methyltransferase: EKH55_1874.
(2) Precorrin 2 => Precorrin 3A. S-Adenosyl-L-methionine + Precorrin 2 <=> S-Adenosyl-L-homocysteine + Precorrin 3A + H+ (R03948, EC 2.1.1.130). Catalysed by precorrin-2/cobalt-factor-2 C20-methyltransferase: EKH55_2874.
(3) Precorrin 3A => Precorrin 3B. Precorrin 3A + Oxygen + NADH + H+ <=> Precorrin 3B + NAD+ + H2O (R05217, EC 1.14.13.83). Catalysed by precorrin-3B synthase: EKH55_2876.
(4) Precorrin 3B => Precorrin 4. S-Adenosyl-L-methionine + Precorrin 3B <=> S-Adenosyl-L-homocysteine + Precorrin 4 (R05180, EC 2.1.1.131). Catalysed by precorrin-3B C17-methyltransferase / cobalt-factor III methyltransferase: EKH55_2873.
(5) Precorrin 4 => Precorrin 5. S-Adenosyl-L-methionine + Precorrin 4 <=> S-Adenosyl-L-homocysteine + Precorrin 5 (R05181, EC 2.1.1.133). Catalysed by precorrin-4/cobalt-precorrin-4 C11-methyltransferase: EKH55_2870.
(6) Precorrin 5 => Precorrin 6X. Precorrin 6X + Acetate + S-Adenosyl-L-homocysteine <=> Precorrin 5 + S-Adenosyl-L-methionine + H2O (R05219, EC 2.1.1.152). Catalysed by precorrin-6A synthase: EKH55_2877.
(7) Precorrin 6X => Precorrin 6Y. Precorrin 6Y + NADP+ <=> Precorrin 6X + NADPH + H+ (R05150, EC 1.3.1.54). Catalysed by precorrin-6A/cobalt-precorrin-6A reductase: EKH55_2871.
(8) Precorrin 6Y => Precorrin 8X. 2 S-Adenosyl-L-methionine + Precorrin 6Y <=> 2 S-Adenosyl-L-homocysteine + Precorrin 8X + CO2 (R05149, EC 2.1.1.132). Catalysed by precorrin-6B C5,15-methyltransferase / cobalt-precorrin-6B C5,C15-methyltransferase: EKH55_2872.
(9) Precorrin 8X <=> Hydrogenobyrinate (R05177, EC 5.4.99.61). Catalysed by precorrin-8X/cobalt-precorrin-8 methylmutase: EKH55_2875.
(10) Hydrogenobyrinate => Hydrogenobyrinate a,c diamide. Hydrogenobyrinate + 2 L-Glutamine + 2 ATP + 2 H2O <=> Hydrogenobyrinate a,c diamide + 2 Orthophosphate + 2 L-Glutamate + 2 ADP (R05224, EC 6.3.5.9). Catalysed by cobyrinic acid a,c-diamide synthase: EKH55_1873.
(11) Hydrogenobyrinate a,c diamide => Cob(II)yrinate a,c diamide. Hydrogenobyrinate a,c diamide + Cobalt ion + ATP + H2O <=> Cob(II)yrinate a,c diamide + Orthophosphate + ADP + H+ (R05227, EC 6.6.1.2). Catalysed by cobaltochelatase CobN: EKH55_1878; cobaltochelatase CobS: EKH55_2630; cobaltochelatase CobT: EKH55_2629.

Heme biosynthesis, plants and bacteria, glutamate => heme (module M00121, partly present):
(1) L-Glutamate => L-Glutamyl-tRNA(Glu). tRNA(Glu) + L-Glutamate + ATP <=> L-Glutamyl-tRNA(Glu) + Diphosphate + AMP (R05578, EC 6.1.1.17). Catalysed by glutamyl-tRNA synthetase: EKH55_2853.
(2) L-Glutamyl-tRNA(Glu) => (S)-4-Amino-5-oxopentanoate. Reaction R04109. No gene is listed for this step.
(3) (S)-4-Amino-5-oxopentanoate => 5-Aminolevulinate. 5-Aminolevulinate <=> (S)-4-Amino-5-oxopentanoate (R02272, EC 5.4.3.8). Catalysed by glutamate-1-semialdehyde 2,1-aminomutase: EKH55_4713, EKH55_5134.
(4) 5-Aminolevulinate => Porphobilinogen. 2 5-Aminolevulinate <=> Porphobilinogen + 2 H2O (R00036, EC 4.2.1.24). Catalysed by porphobilinogen synthase: EKH55_0845.
(5) Porphobilinogen => Hydroxymethylbilane. 4 Porphobilinogen + H2O <=> Hydroxymethylbilane + 4 Ammonia (R00084, EC 2.5.1.61). Catalysed by hydroxymethylbilane synthase: EKH55_3028.
(6) Hydroxymethylbilane => Uroporphyrinogen III. Hydroxymethylbilane <=> Uroporphyrinogen III + H2O (R03165, EC 4.2.1.75). Catalysed by uroporphyrinogen-III synthase: EKH55_3029.
(7) Uroporphyrinogen III => Coproporphyrinogen III. Uroporphyrinogen III <=> Coproporphyrinogen III + 4 CO2 (R03197, EC 4.1.1.37). Catalysed by uroporphyrinogen decarboxylase: EKH55_3268.
(8) Coproporphyrinogen III => Protoporphyrinogen IX. Coproporphyrinogen III + Oxygen <=> Protoporphyrinogen IX + 2 CO2 + 2 H2O (R03220, EC 1.3.3.3). Catalysed by coproporphyrinogen III oxidase: EKH55_1668. Alternatively: Coproporphyrinogen III + 2 S-Adenosyl-L-methionine <=> Protoporphyrinogen IX + 2 CO2 + 2 L-Methionine + 2 5'-Deoxyadenosine (R06895, EC 1.3.98.3). Catalysed by oxygen-independent coproporphyrinogen III oxidase: EKH55_1867, EKH55_4388, EKH55_5953.
(9) Protoporphyrinogen IX => Protoporphyrin. Protoporphyrinogen IX + 3 Quinone <=> Protoporphyrin + 3 Hydroquinone (R09489, EC 1.3.5.3). Catalysed by menaquinone-dependent protoporphyrinogen oxidase: EKH55_3633. Alternatively: Protoporphyrinogen IX + 3 Acceptor <=> Protoporphyrin + 3 Reduced acceptor (R12605, EC 1.3.99.-). Catalysed by protoporphyrinogen IX oxidase: EKH55_3267.
(10) Protoporphyrin => Heme. Protoporphyrin + Fe2+ <=> Heme + 2 H+ (R00310, EC 4.98.1.1). Catalysed by protoporphyrin/coproporphyrin ferrochelatase: EKH55_2764.

Cobalamin biosynthesis, anaerobic, uroporphyrinogen III => sirohydrochlorin => cobyrinate a,c-diamide (module M00924, partly present):
(1) Uroporphyrinogen III => Precorrin 2. Reaction R03194 (EKH55_1244, EKH55_5440, EKH55_1874), as in step 1 of module M00925.
(2) Precorrin 2 => Sirohydrochlorin. Precorrin 2 + NAD+ <=> Sirohydrochlorin + NADH + H+ (R03947, EC 1.3.1.76). Catalysed by uroporphyrin-III C-methyltransferase / precorrin-2 dehydrogenase / sirohydrochlorin ferrochelatase: EKH55_1244, EKH55_5440.
(3) Sirohydrochlorin => Cobalt-sirohydrochlorin. Reaction R05807. No gene is listed for this step.
(4) Cobalt-sirohydrochlorin => Cobalt-factor III. Cobalt-sirohydrochlorin + S-Adenosyl-L-methionine <=> Cobalt-factor III + S-Adenosyl-L-homocysteine (R05808, EC 2.1.1.151). Catalysed by precorrin-2/cobalt-factor-2 C20-methyltransferase: EKH55_2874.
(5) Cobalt-factor III => Cobalt-precorrin 4. S-Adenosyl-L-methionine + Cobalt-factor III + Reduced acceptor <=> S-Adenosyl-L-homocysteine + Cobalt-precorrin 4 + Acceptor (R11580, EC 2.1.1.272). Catalysed by precorrin-3B C17-methyltransferase / cobalt-factor III methyltransferase: EKH55_2873.
(6) Cobalt-precorrin 4 => Cobalt-precorrin 5A. Cobalt-precorrin 4 + S-Adenosyl-L-methionine <=> Cobalt-precorrin 5A + S-Adenosyl-L-homocysteine (R05810, EC 2.1.1.271). Catalysed by precorrin-4/cobalt-precorrin-4 C11-methyltransferase: EKH55_2870.
(7) Cobalt-precorrin 5A => Cobalt-precorrin 5B. Cobalt-precorrin 5A + H2O <=> Cobalt-precorrin 5B + Acetaldehyde (R07772, EC 3.7.1.12). Catalysed by cobalt-precorrin 5A hydrolase: EKH55_1875.
(8) Cobalt-precorrin 5B => Cobalt-precorrin 6. Reaction R07773. No gene is listed for this step.
(9) Cobalt-precorrin 6 => Cobalt-dihydro-precorrin 6. Cobalt-precorrin 6 + NADH + H+ <=> Cobalt-dihydro-precorrin 6 + NAD+ (R05812, EC 1.3.1.106). Catalysed by precorrin-6A/cobalt-precorrin-6A reductase: EKH55_2871.
(10) Cobalt-dihydro-precorrin 6 => Cobalt-precorrin 7. Cobalt-dihydro-precorrin 6 + S-Adenosyl-L-methionine <=> Cobalt-precorrin 7 + S-Adenosyl-L-homocysteine + CO2 (R07774, EC 2.1.1.196). Catalysed by precorrin-6B C5,15-methyltransferase / cobalt-precorrin-6B C5,C15-methyltransferase: EKH55_2872.
(11) Cobalt-precorrin 7 => Cobalt-precorrin 8. Cobalt-precorrin 7 + S-Adenosyl-L-methionine <=> Cobalt-precorrin 8 + S-Adenosyl-L-homocysteine (R07775, EC 2.1.1.289). Catalysed by precorrin-6B C5,15-methyltransferase / cobalt-precorrin-6B C5,C15-methyltransferase: EKH55_2872.
(12) Cobalt-precorrin 8 <=> Cobyrinate (R05814, EC 5.4.99.60). Catalysed by precorrin-8X/cobalt-precorrin-8 methylmutase: EKH55_2875.
(13) Cobyrinate => Cob(II)yrinate a,c diamide. Cobyrinate + 2 L-Glutamine + 2 ATP + 2 H2O <=> Cob(II)yrinate a,c diamide + 2 L-Glutamate + 2 ADP + 2 Orthophosphate (R05815, EC 6.3.5.11). Catalysed by cobyrinic acid a,c-diamide synthase: EKH55_1873.

Cobalamin biosynthesis, cobyrinate a,c-diamide => cobalamin (module M00122, partly present):
(1) Cob(II)yrinate a,c diamide => Adenosyl cobyrinate a,c diamide. 2 ATP + 2 Cob(II)yrinate a,c diamide + [Reduced NADPH---hemoprotein reductase] <=> 2 Triphosphate + 2 Adenosyl cobyrinate a,c diamide + [Oxidized NADPH---hemoprotein reductase] (R12184, EC 2.5.1.17). Catalysed by cob(I)alamin adenosyltransferase: EKH55_2599; cob(I)alamin adenosyltransferase: EKH55_1877.
(2) Adenosyl cobyrinate a,c diamide => Adenosyl cobyrinate hexaamide. Adenosyl cobyrinate a,c diamide + 4 L-Glutamine + 4 ATP + 4 H2O <=> Adenosyl cobyrinate hexaamide + 4 L-Glutamate + 4 Orthophosphate + 4 ADP (R05225, EC 6.3.5.10). Catalysed by adenosylcobyric acid synthase: EKH55_1883.
(3) Adenosyl cobyrinate hexaamide => Adenosyl cobinamide. ATP + Adenosyl cobyrinate hexaamide + (R)-1-Aminopropan-2-ol <=> ADP + Orthophosphate + Adenosyl cobinamide (R07302, EC 6.3.1.10). Catalysed by cobalamin biosynthesis protein CobC: EKH55_1872; adenosylcobinamide-phosphate synthase: EKH55_1871.
(4) Adenosyl cobinamide => Adenosyl cobinamide phosphate. Adenosyl cobinamide + ATP <=> Adenosyl cobinamide phosphate + ADP (R05221, EC 2.7.1.156). Catalysed by adenosylcobinamide kinase / adenosylcobinamide-phosphate guanylyltransferase: EKH55_1880. Alternatively: Adenosyl cobinamide + GTP <=> Adenosyl cobinamide phosphate + GDP (R06558, EC 2.7.1.156). Catalysed by adenosylcobinamide kinase / adenosylcobinamide-phosphate guanylyltransferase: EKH55_1880.
* Alternative to steps 3-4: Adenosyl cobyrinate hexaamide => Adenosyl cobinamide phosphate. Adenosyl cobyrinate hexaamide + D-1-Aminopropan-2-ol O-phosphate + ATP <=> Adenosyl cobinamide phosphate + ADP + Orthophosphate (R06529, EC 6.3.1.10). Catalysed by cobalamin biosynthesis protein CobC: EKH55_1872; adenosylcobinamide-phosphate synthase: EKH55_1871.
(5) Adenosyl cobinamide phosphate => Adenosine-GDP-cobinamide. Adenosyl cobinamide phosphate + GTP <=> Adenosine-GDP-cobinamide + Diphosphate (R05222, EC 2.7.7.62). Catalysed by adenosylcobinamide kinase / adenosylcobinamide-phosphate guanylyltransferase: EKH55_1880.
(6) New starting compound: Dimethylbenzimidazole => N1-(5-Phospho-alpha-D-ribosyl)-5,6-dimethylbenzimidazole. Nicotinate D-ribonucleotide + Dimethylbenzimidazole <=> Nicotinate + N1-(5-Phospho-alpha-D-ribosyl)-5,6-dimethylbenzimidazole + H+ (R04148, EC 2.4.2.21). Catalysed by nicotinate-nucleotide--dimethylbenzimidazole phosphoribosyltransferase: EKH55_1765.
(7) N1-(5-Phospho-alpha-D-ribosyl)-5,6-dimethylbenzimidazole => alpha-Ribazole. Reaction R04594. No gene is listed for this step.
(8) Adenosine-GDP-cobinamide + alpha-Ribazole => Cobamide coenzyme. Cobamide coenzyme + GMP <=> Adenosine-GDP-cobinamide + alpha-Ribazole (R05223, EC 2.7.8.26). Catalysed by adenosylcobinamide-GDP ribazoletransferase: EKH55_1766.

Further reactions:
* Coproporphyrin III => Fe-coproporphyrin III. Fe-coproporphyrin III + 2 H+ <=> Coproporphyrin III + Fe2+ (R11329, EC 4.99.1.9). Catalysed by protoporphyrin/coproporphyrin ferrochelatase: EKH55_2764.
* Glycine => 5-Aminolevulinate. Succinyl-CoA + Glycine <=> 5-Aminolevulinate + CoA + CO2 (R00830, EC 2.3.1.37). Catalysed by 5-aminolevulinate synthase: EKH55_2952.
* Sirohydrochlorin => Siroheme. Siroheme + 2 H+ <=> Fe2+ + Sirohydrochlorin (R02864, EC 4.99.1.4). Catalysed by uroporphyrin-III C-methyltransferase / precorrin-2 dehydrogenase / sirohydrochlorin ferrochelatase: EKH55_1244, EKH55_5440.
* Cob(II)yrinate a,c diamide => Cob(I)yrinate a,c diamide. 2 Cob(II)yrinate a,c diamide + Reduced FMN <=> 2 Cob(I)yrinate a,c diamide + FMN + 2 H+ (R05218, EC 1.16.8.-). Catalysed by cob(II)yrinic acid a,c-diamide reductase: EKH55_1554.
* Cob(I)yrinate a,c diamide => Adenosyl cobyrinate a,c diamide. Cob(I)yrinate a,c diamide + ATP <=> Adenosyl cobyrinate a,c diamide + Triphosphate (R05220, EC 2.5.1.17). Catalysed by cob(I)alamin adenosyltransferase: EKH55_2599; cob(I)alamin adenosyltransferase: EKH55_1877.
* Uroporphyrinogen I => Coproporphyrinogen I. Uroporphyrinogen I <=> Coproporphyrinogen I + 4 CO2 (R04972, EC 4.1.1.37). Catalysed by uroporphyrinogen decarboxylase: EKH55_3268.
* Fe2+ => Fe3+. Oxygen + 4 Fe2+ + 4 H+ <=> 4 Fe3+ + 2 H2O (R00078, EC 1.16.3.1). Catalysed by bacterioferritin: EKH55_3081, EKH55_5023.
* Heme => Heme O. Heme + H2O + trans,trans-Farnesyl diphosphate <=> Heme O + Diphosphate (R07411, EC 2.5.1.141). Catalysed by heme o synthase: EKH55_0521.
* Heme => Biliverdin-IX-delta + Fe2+. Heme + 3 Reduced acceptor + 3 Oxygen <=> Biliverdin-IX-delta + CO + Fe2+ + 3 Acceptor + 3 H2O (R11816, EC 1.14.99.58). Catalysed by heme oxygenase (biliverdin-IX-beta and delta-forming): EKH55_2398.
* Heme => Biliverdin-IX-beta + Fe2+. Heme + 3 Reduced acceptor + 3 Oxygen <=> Biliverdin-IX-beta + CO + Fe2+ + 3 Acceptor + 3 H2O (R11817, EC 1.14.99.58). Catalysed by heme oxygenase (biliverdin-IX-beta and delta-forming): EKH55_2398.
* Cob(I)alamin => Cobamide coenzyme. ATP + Cob(I)alamin <=> Triphosphate + Cobamide coenzyme (R01492, EC 2.5.1.17). Catalysed by cob(I)alamin adenosyltransferase: EKH55_2599; cob(I)alamin adenosyltransferase: EKH55_1877.
* Cobinamide => Adenosyl cobinamide. ATP + Cobinamide <=> Triphosphate + Adenosyl cobinamide (R07268, EC 2.5.1.17). Catalysed by cob(I)alamin adenosyltransferase: EKH55_2599; cob(I)alamin adenosyltransferase: EKH55_1877.

Other genes on the map:
* EKH55_0953: Heme

Modules complete in this genome:
* Cobalamin biosynthesis, aerobic, uroporphyrinogen III => precorrin 2 => cobyrinate a,c-diamide (M00925)
